Organism: Rattus norvegicus

Inferred computationally, by protein orthology, from the curated human pathway; names of forms and residue numbers follow that pathway's proteins.

Steps, following the curated links (steps without a link are placed after those that make their inputs):

Step 1: NF-kappa-B inhibitor binds NF-kappa-B complex
Reaction: IkB + NFKB1(1-433), NFKB2(1-454):RELA → NFkB inhibitor:NFkB complex
Location: cytosol
Where:
  IkB = any of NFKBIA, NFKBIB
  NFKB1(1-433), NFKB2(1-454):RELA = complex of NFkB, RELA
  NFkB = any of NFKB1(1-433), NFKB2(1-454) homologue Q5U2Z4
  NFkB inhibitor:NFkB complex = complex of IkB, NFKB1(1-433), NFKB2(1-454):RELA
Evidence (PubMed): 10837071, 21203422, 17072323, 21094161, 9865693, 22435546, 22435548, 15145317
Leads to: step 2
Leads on, in another pathway, to: Active IKK Complex phosphorylates NF-kappa-B inhibitor

Step 2: Active IKBKB phosphorylates NF-kappa-B inhibitor
Reaction: 4 ATP + NFkB inhibitor:NFkB complex → NFKB1(1-433), NFKB2(1-454):RELA + Phospho-NF-kappaB Inhibitor + 4 ADP
Location: cytosol
Enzyme or catalyst: CHUK:p-S177,S181-IKBKB:IKBKG, protein serine/threonine kinase activity (active unit: p-S177,S181-IKBKB (Ikbkb)) (EC 2.7.11.-)
Negative regulators: NKIRAS
Where:
  Phospho-NF-kappaB Inhibitor = any of phospho-Nfkbia {O-phospho-L-serine at 32, O-phospho-L-serine at 36}, phospho-Nfkbib {O-phospho-L-serine at 19, O-phospho-L-serine at 23}
  CHUK:p-S177,S181-IKBKB:IKBKG = complex of CHUK, p-S177,S181-IKBKB (Ikbkb), IKBKG
  p-S177,S181-IKBKB (Ikbkb): with O-phospho-L-serine at 177, O-phospho-L-serine at 181
  NKIRAS = any of NKIRAS1, Nkiras2
Evidence (PubMed): 27701768, 17047224, 19666475, 10723127, 12221085
Leads to: step 3

Step 3: NF-kappa-B complex is transported from cytosol to nucleus
Reaction: NFKB1(1-433), NFKB2(1-454):RELA [cytosol] → NFKB1(1-433), NFKB2(1-454):RELA [nucleoplasm]
Activated by: AGER ligands:AGER [plasma membrane]
Where:
  AGER ligands:AGER = complex of AGER, AGER ligands
  AGER ligands = any of AGE adducts:Peptide, S100B homodimer, Homologues of HMGB1, APP(672-713) (App), APP(672-711) (App)
  AGE adducts:Peptide = complex of AGE adducts, Peptide
  AGE adducts = any of NECML, N(6)-(1-carboxyethyl)-L-lysine
  NECML = N(6)-carboxymethyl-L-lysine
  S100B homodimer = complex of 2 S100B
  Homologues of HMGB1 = any of HMGB1 (Hmgb1-ps33), Hmgb1l2, Hmgb1-ps34
Evidence (PubMed): 10723127, 15145317, 16056267
Follows, from another pathway: Active IKK Complex phosphorylates NF-kappa-B inhibitor

Step 4: Ubiquitination of IKBKG by TRAF6
Reaction: CHUK:p-S177,S181-IKBKB:IKBKG + 3 ubiquitin + UBE2N:UBE2V1 → UBE2N:UBE2V1 + CHUK:p-S177,S181-IKBKB:pUb-IKBKG
Location: cytosol
Enzyme or catalyst: K63pUb-TRAF6:TAK1 complexes, ubiquitin-protein transferase activity (active unit: K63polyUb-TRAF6) (EC 6.3.2.19)
Negative regulators: CHUK:IKBKB:IKBKG:USP18
Where:
  ubiquitin = any of Uba52(1-76), Ubc(1-76), UBB(1-76), Rps27a(1-76)
  UBE2N:UBE2V1 = complex of A0A8I6AT35, UBE2N
  CHUK:p-S177,S181-IKBKB:pUb-IKBKG = complex of K63polyUb-IKBKG (Ikbkg), CHUK, p-S177,S181-IKBKB (Ikbkb)
  K63polyUb-IKBKG (Ikbkg): with ubiquitinylated lysine at 321, ubiquitinylated lysine at 325, ubiquitinylated lysine at 326, ubiquitinylated lysine
  K63pUb-TRAF6:TAK1 complexes = any of hp-IRAK1:K63polyUboligo-TRAF6:Activated TAK1 complex, K63pUb-TRAF6:TAB1:TAB2,TAB3:free pUb:p-T-TAK1, p-IRAK2:K63-linked pUb oligo-TRAF6:free K63-linked pUb:p-TAK1complex, ALPK1:ADP-heptose:p-T9-TIFA:polyUb-TRAF6:p-T184,T187-TAK1:TAB1:TAB2/TAB3: free polyUb chain
  hp-IRAK1:K63polyUboligo-TRAF6:Activated TAK1 complex = complex of hp-IRAK1:3xK63-polyUb-TRAF6:3xUBE2N:UBE2V1, TAK1 complex
  hp-IRAK1:3xK63-polyUb-TRAF6:3xUBE2N:UBE2V1 = complex of 2 K63polyUb-TRAF6, hp-IRAK1:K63polyUb-TRAF6, 3 UBE2N:UBE2V1
  K63polyUb-TRAF6: with ubiquitinylated lysine at 124
  hp-IRAK1:K63polyUb-TRAF6 = complex of p-2S,S376,T,T209,T387-IRAK1 (Irak1), K63polyUb-TRAF6
  p-2S,S376,T,T209,T387-IRAK1 (Irak1): with O-phospho-L-threonine at 387, O-phospho-L-serine at 376, O-phospho-L-threonine at 209, 2 x O-phospho-L-serine, O-phospho-L-threonine
  TAK1 complex = complex of TAB2,TAB3, MAP3K7, TAB1
  TAB2,TAB3 = any of TAB2, TAB3
  K63pUb-TRAF6:TAB1:TAB2,TAB3:free pUb:p-T-TAK1 = complex of 2 TAB2,TAB3, 2 TAB1, 2 K63polyUb, K63polyUb-TRAF6, 2 p-T184,T187-MAP3K7 (Map3k7)
  p-T184,T187-MAP3K7 (Map3k7): with O-phospho-L-threonine at 184, O-phospho-L-threonine at 187
  p-IRAK2:K63-linked pUb oligo-TRAF6:free K63-linked pUb:p-TAK1complex = complex of 3 K63polyUb, p-IRAK2:K63-linked pUb oligo-TRAF6, 3 p-T184,T187-MAP3K7 (Map3k7)
  p-IRAK2:K63-linked pUb oligo-TRAF6 = complex of p-IRAK2 (Irak2), 3 K63polyUb-TRAF6
  p-IRAK2 (Irak2): with phosphorylated residue
  ALPK1:ADP-heptose:p-T9-TIFA:polyUb-TRAF6:p-T184,T187-TAK1:TAB1:TAB2/TAB3: free polyUb chain = complex of ALPK1:ADP-heptose:p-T9-TIFA oligomer:K63-linked pUb-TRAF6 oligomer, 2 TAB2,TAB3, 2 TAB1, 2 K63polyUb, 2 p-T184,T187-MAP3K7 (Map3k7)
  ALPK1:ADP-heptose:p-T9-TIFA oligomer:K63-linked pUb-TRAF6 oligomer = complex of 3 K63polyUb-TRAF6, ALPK1:ADP-heptose:p-T9-TIFA oligomer
  ALPK1:ADP-heptose:p-T9-TIFA oligomer = complex of 3 p-T9-TIFA:p-T9-TIFA, 3 ALPK1:ADP heptose
  p-T9-TIFA:p-T9-TIFA = complex of 2 phospho-Tifa
  phospho-Tifa: with O-phospho-L-threonine at 9
  ALPK1:ADP heptose = complex of ADP-heptose, ALPK1
  ADP-heptose = ADP-L-glycero-D-manno-heptose
  CHUK:IKBKB:IKBKG:USP18 = complex of USP18, CHUK:IKBKB:IKBKG
  CHUK:IKBKB:IKBKG = complex of IKBKB, CHUK, IKBKG
Evidence (PubMed): 17047224, 17728323

Step 5: CHUK, IKBKB and IKBKG form IKK complex
Reaction: IKBKB + CHUK + IKBKG → CHUK:IKBKB:IKBKG
Location: cytosol
Evidence (PubMed): 17000764, 20066092, 18462684, 7479848, 9751060

Genes (sub-pathways included) (39): A0A8I6AT35, Ager, Alpk1, App, Casp8, Chuk, Hmgb1-ps33, Hmgb1-ps34, Hmgb1l2, Ikbkb, Ikbkg, Irak1, Irak2, Lrrc14, Map3k7, N4bp1, Nfkb1, Nfkbia, Nfkbib, Nkiras1, Nkiras2, Nlrc5, Nlrx1, Q5U2Z4, Rela, Rps27a, S100b, Tab1, Tab2, Tab3, Tifa, Traf2, Traf6, Uba52, Ubb, Ubc, Ube2n, Usp14, Usp18

Name of the pathway: TAK1-dependent IKK and NF-kappa-B activation
Reactome R-RNO-445989

Part of: MyD88 cascade initiated on plasma membrane; Toll Like Receptor 3 (TLR3) Cascade; TRAF6 mediated induction of NFkB and MAP kinases upon TLR7/8 or 9 activation; MyD88:MAL(TIRAP) cascade initiated on plasma membrane; TRIF (TICAM1)-mediated TLR4 signaling; Interleukin-1 signaling
Child pathways:
- Regulation of NF-kappa B signaling

Evidence (PubMed): 11460167, 15837794, 15145317